D-alanine biosynthesis in Neisseria iguanae

Class: Amino-acid biosynthesis. Proteins placed by automatic annotation (unreviewed entries).

Sub-pathway: D-alanine from L-alanine
Step 1 of 1: alanine racemase (EC 5.1.1.1). Genes: alr (C7N83_03490, A0A2P7U1K4)
  L-alanine = D-alanine [RHEA:20249]
